Fatty acid biosynthesis in Marinicella litoralis

Class: Lipid metabolism. Proteins placed by automatic annotation (unreviewed entries).

Member: enoyl-[acyl-carrier-protein] reductase (NADH) (EC 1.3.1.9). Genes: C8D91_2518 (A0A4R6XHV7)
  a 2,3-saturated acyl-[ACP] + NAD(+) = a (2E)-enoyl-[ACP] + NADH + H(+) [RHEA:10240]
Member: beta-ketoacyl-[acyl-carrier-protein] synthase III (EC 2.3.1.180). Genes: fabH (C8D91_2836, A0A4R6XDS2)
  malonyl-[ACP] + acetyl-CoA + H(+) = 3-oxobutanoyl-[ACP] + CO2 + CoA [RHEA:12080]
Member: 3-oxoacyl-[acyl-carrier-protein] reductase (EC 1.1.1.100). Genes: C8D91_2834 (A0A4R6XGA7)
  a (3R)-hydroxyacyl-[ACP] + NADP(+) = a 3-oxoacyl-[ACP] + NADPH + H(+) [RHEA:17397]
Member: beta-ketoacyl-[acyl-carrier-protein] synthase I (EC 2.3.1.41); beta-ketoacyl-[acyl-carrier-protein] synthase II (EC 2.3.1.179). Genes: C8D91_2832 (A0A4R6XAS4)
  a fatty acyl-[ACP] + malonyl-[ACP] + H(+) = a 3-oxoacyl-[ACP] + holo-[ACP] + CO2 [RHEA:22836]
  (9Z)-hexadecenoyl-[ACP] + malonyl-[ACP] + H(+) = 3-oxo-(11Z)-octadecenoyl-[ACP] + holo-[ACP] + CO2 [RHEA:55040]
Other members. Genes: acpP (C8D91_2833, A0A4R6XAX3), acpP (C8D91_1047, A0A4R6XS23), C8D91_1044 (A0A4R6XXW9), C8D91_0174 (A0A4R6XYD5)
